L-threonine degradation via oxydo-reductase pathway in Desulfomicrobium baculatum DSM 4028

Class: Amino-acid degradation. Proteins placed by automatic annotation (unreviewed entries).

Sub-pathway: glycine from L-threonine
Step 1 of 2: L-threonine 3-dehydrogenase (EC 1.1.1.103). Genes: tdh (Dbac_2686, C7LT13)
  L-threonine + NAD(+) = (2S)-2-amino-3-oxobutanoate + NADH + H(+) [RHEA:13161]
Step 2 of 2: glycine C-acetyltransferase (EC 2.3.1.29). Genes: kbl (Dbac_2687, C7LT14)
  glycine + acetyl-CoA = (2S)-2-amino-3-oxobutanoate + CoA [RHEA:20736]
